Organism: Hermanssonia centrifuga. Proteins placed by automatic annotation (unreviewed entries).

Member: tRNA (guanine(46)-N(7))-methyltransferase (EC 2.1.1.33). Genes: TRM8 (PHLCEN_2v5107, A0A2R6PBZ7), TRM8 (EW026_g7971, A0A4S4K5Z9)
  guanosine(46) in tRNA + S-adenosyl-L-methionine = N(7)-methylguanosine(46) in tRNA + S-adenosyl-L-homocysteine [RHEA:42708]
Other members. Genes: PHLCEN_2v8533 (A0A2R6NU11), EW026_g4740 (A0A4S4KGI5)

Pathway: N(7)-methylguanine-tRNA biosynthesis (trna modification) in Hermanssonia centrifuga.
